Nucleotide excision repair - Podospora pseudopauciseta
KEGG pathway ppsp03420
Organism: Podospora pseudopauciseta (Eukaryotes > Fungi > Ascomycetes > Sordariomycetes)
Projected from a reference pathway through KEGG orthologs, so not all of it need apply to this organism.
Only part of this genome's gene assignments is listed here.
Class: Genetic Information Processing > Replication and repair

Nucleotide excision repair (NER) is a mechanism to recognize and repair bulky DNA damage caused by compounds, environmental carcinogens, and exposure to UV-light. In humans hereditary defects in the NER pathway are linked to at least three diseases: xeroderma pigmentosum (XP), Cockayne syndrome (CS), and trichothiodystrophy (TTD). The repair of damaged DNA involves at least 30 polypeptides within two different sub-pathways of NER known as transcription-coupled repair (TCR-NER) and global genome repair (GGR-NER). TCR refers to the expedited repair of lesions located in the actively transcribed strand of genes by RNA polymerase II (RNAP II). In GGR-NER the first step of damage recognition involves XPC-hHR23B complex together with XPE complex (in prokaryotes, uvrAB complex). The following steps of GGR-NER and TCR-NER are similar.

Genes
* KIN28 (QC763_205940): cyclin-dependent kinase 7 [K02202; EC 2.7.11.22, 2.7.11.23]
* POL2 (QC763_503400): DNA polymerase epsilon subunit 1 [K02324; EC 2.7.7.7]
* DPB2 (QC763_200540): DNA polymerase epsilon subunit 2 [K02325; EC 2.7.7.7]
* POL3 (QC763_210460): DNA polymerase delta subunit 1 [K02327; EC 2.7.7.7]
* cdc1 (QC763_205850): DNA polymerase delta subunit 2 [K02328]
* RPO21 (QC763_102650): DNA-directed RNA polymerase II subunit RPB1 [K03006; EC 2.7.7.6]
* RPB10 (QC763_102560): DNA-directed RNA polymerases I, II, and III subunit RPABC5 [K03007]
* RPB11 (QC763_205823): DNA-directed RNA polymerase II subunit RPB11 [K03008]
* RPC10 (QC763_607080): DNA-directed RNA polymerases I, II, and III subunit RPABC4 [K03009]
* RPB2 (QC763_401700): DNA-directed RNA polymerase II subunit RPB2 [K03010; EC 2.7.7.6]
* rpb3 (QC763_309390): DNA-directed RNA polymerase II subunit RPB3 [K03011]
* RPB5 (QC763_303870): DNA-directed RNA polymerases I, II, and III subunit RPABC1 [K03013]
* RPO26 (QC763_709740): DNA-directed RNA polymerases I, II, and III subunit RPABC2 [K03014]
* RPB7 (QC763_116720): DNA-directed RNA polymerase II subunit RPB7 [K03015]
* RPB8 (QC763_602130): DNA-directed RNA polymerases I, II, and III subunit RPABC3 [K03016]
* TFB1 (QC763_605570): transcription initiation factor TFIIH subunit 1 [K03141]
* QC763_308890: hypothetical protein [K03142]
* TFB4 (QC763_307420): transcription initiation factor TFIIH subunit 3 [K03143]
* TFB2 (QC763_404070): transcription initiation factor TFIIH subunit 4 [K03144]
* QC763_601245: hypothetical protein [K03504]
* QC763_305790: hypothetical protein [K03505]
* srs2 (QC763_407360): ATP-dependent DNA helicase UvrD/PcrA/SRS2 [K03657; EC 5.6.2.4]
* HRT1 (QC763_708750): E3 ubiquitin-protein ligase RBX1 [K03868; EC 2.3.2.32]
* POL30 (QC763_110930): proliferating cell nuclear antigen [K04802]
* QC763_208410: uncharacterized protein [K06634]
* RFA1 (QC763_201130): replication factor A1 [K07466]
* ssb2 (QC763_603040): replication factor A2 [K10739]
* QC763_205210: uncharacterized protein [K10740]
* cdc17 (QC763_710060): DNA ligase 1 [K10747; EC 6.5.1.1, 6.5.1.6, 6.5.1.7]
* rfc1 (QC763_309070): replication factor C subunit 1 [K10754]
* RFC2 (QC763_113260): replication factor C subunit 2/4 [K10755]
* RFC4 (QC763_202820): replication factor C subunit 2/4 [K10755]
* RFC5 (QC763_307820): replication factor C subunit 3/5 [K10756]
* RFC3 (QC763_311490): replication factor C subunit 3/5 [K10756]
* RAD23 (QC763_707730): UV excision repair protein RAD23 [K10839]
* rhp26 (QC763_711430): DNA excision repair protein ERCC-6 [K10841]
* TFB3 (QC763_111220): CDK-activating kinase assembly factor MAT1 [K10842]
* SSL2 (QC763_709980): DNA excision repair protein ERCC-3 [K10843; EC 5.6.2.4]
* RAD3 (QC763_605400): DNA excision repair protein ERCC-2 [K10844; EC 5.6.2.3]
* TFB5 (QC763_202040): TFIIH basal transcription factor complex TTD-A subunit [K10845]
* RAD2 (QC763_109750): DNA excision repair protein ERCC-5 [K10846]
* RAD14 (QC763_611780): DNA-repair protein complementing XP-A cells [K10847]
* rad16 (QC763_119350): DNA excision repair protein ERCC-4 [K10848; EC 3.1.-.-]
* RAD10 (QC763_408130): DNA excision repair protein ERCC-1 [K10849]
